Organism: Punica granatum
Source: MapMan bin assignment (PLAZA 5.0)

Genes assigned to this bin (1):
- PGR042G2465

MapMan bin: RNA biosynthesis > DNA-dependent RNA polymerase (Pol) complexes > Pol I-V shared regulatory components > subunit 3
Identifier: 15.1.6.1
Parent bin: RNA biosynthesis > DNA-dependent RNA polymerase (Pol) complexes > Pol I-V shared regulatory components
